Organism: Chitinimonas arctica. Proteins placed by automatic annotation (unreviewed entries).

Sub-pathway: glutaryl-CoA from L-lysine
Step 6 of 6: dihydrolipoyllysine-residue succinyltransferase (EC 2.3.1.61). Genes: odhB (FNU76_20840, A0A516SKB9)
  N(6)-[(R)-dihydrolipoyl]-L-lysyl-[protein] + succinyl-CoA = N(6)-[(R)-S(8)-succinyldihydrolipoyl]-L-lysyl-[protein] + CoA [RHEA:15213]

Pathway: L-lysine degradation via saccharopine pathway (amino-acid degradation) in Chitinimonas arctica.
